Pathway: Base excision repair - Methylovulum psychrotolerans
KEGG pathway mpsy03410
Organism: Methylovulum psychrotolerans (Prokaryotes > Bacteria > other Gammaproteobacteria > Methylovulum)
Genes are placed on KEGG's reference pathway by orthology. The organism may not use every step.
Class: Genetic Information Processing > Replication and repair

Genes
* nth (CEK71_10275): endonuclease III [K10773; EC 3.2.2.-, 4.2.99.18]
* CEK71_04945: A/G-specific adenine glycosylase [K03575; EC 3.2.2.31]
* CEK71_11830: DNA-formamidopyrimidine glycosylase [K10563; EC 3.2.2.23, 4.2.99.18]
* CEK71_05535: DNA-3-methyladenine glycosylase I [K01246; EC 3.2.2.20]
* CEK71_02145: uracil-DNA glycosylase [K21929; EC 3.2.2.27]
* CEK71_14535: SPO1 DNA polymerase [K21929; EC 3.2.2.27]
* xth (CEK71_09205): exodeoxyribonuclease III [K01142; EC 3.1.11.2]
* CEK71_08455: DNA polymerase I [K02335; EC 2.7.7.7]
* recJ (CEK71_07490): single-stranded-DNA-specific exonuclease RecJ [K07462; EC 3.1.-.-]
* CEK71_09815: DNA ligase (NAD(+)) LigA [K01972; EC 6.5.1.2]
